MapMan bin: Cellular respiration > oxidative phosphorylation > NADH dehydrogenase complex > module P (proton translocation)
Species: Utricularia gibba
Database: MapMan bin assignment (PLAZA 5.0)
Identifier: 2.4.1.3
Parent bin: Cellular respiration > oxidative phosphorylation > NADH dehydrogenase complex
Child terms with annotated genes: Cellular respiration > oxidative phosphorylation > NADH dehydrogenase complex > module P (proton translocation) > component ND6/NQO10 (1)

Cellular respiration > oxidative phosphorylation > NADH dehydrogenase complex > module P (proton translocation) > component ND6/NQO10 (1):
unitig_0.g2040
